One subsystem of Lelliottia_amnigena_S43_bc43_testmultiplegenomes (TheMEMOLab/SalmonMicrobialGenomeAtlas_SMGA), a genome-scale metabolic model of Lelliottia amnigena: 184 reactions and 516 genes (part 2 of 3).

67. glucuronate transport in via proton symport
   D-glucuronate [extracellular space] + proton [extracellular space] <-> D-glucuronate [cytosol] + proton [cytosol]
   Genes: Lelliottia_amnigena_S43_bc43__testmultiplegenomes.RAST.CDS.3913 or Lelliottia_amnigena_S43_bc43__testmultiplegenomes.RAST.CDS.3914 or Lelliottia_amnigena_S43_bc43__testmultiplegenomes.RAST.CDS.3915 or Lelliottia_amnigena_S43_bc43__testmultiplegenomes.RAST.CDS.6816 or Lelliottia_amnigena_S43_bc43__testmultiplegenomes.RAST.CDS.6817

68. D-glucose transport via PEP:Pyr PTS
   D-glucose [extracellular space] + Phosphoenolpyruvate [cytosol] -> D-Glucose 6-phosphate [cytosol] + Pyruvate [cytosol]
   Genes: Lelliottia_amnigena_S43_bc43__testmultiplegenomes.RAST.CDS.2644 or (Lelliottia_amnigena_S43_bc43__testmultiplegenomes.RAST.CDS.7765 or Lelliottia_amnigena_S43_bc43__testmultiplegenomes.RAST.CDS.7766 or Lelliottia_amnigena_S43_bc43__testmultiplegenomes.RAST.CDS.2778 or Lelliottia_amnigena_S43_bc43__testmultiplegenomes.RAST.CDS.2777 or Lelliottia_amnigena_S43_bc43__testmultiplegenomes.RAST.CDS.7764) or (Lelliottia_amnigena_S43_bc43__testmultiplegenomes.RAST.CDS.2646 or Lelliottia_amnigena_S43_bc43__testmultiplegenomes.RAST.CDS.2645) or (Lelliottia_amnigena_S43_bc43__testmultiplegenomes.RAST.CDS.7319 or Lelliottia_amnigena_S43_bc43__testmultiplegenomes.RAST.CDS.6293 or Lelliottia_amnigena_S43_bc43__testmultiplegenomes.RAST.CDS.7317 or Lelliottia_amnigena_S43_bc43__testmultiplegenomes.RAST.CDS.7318 or Lelliottia_amnigena_S43_bc43__testmultiplegenomes.RAST.CDS.6292) or (Lelliottia_amnigena_S43_bc43__testmultiplegenomes.RAST.CDS.282 or Lelliottia_amnigena_S43_bc43__testmultiplegenomes.RAST.CDS.1403 or Lelliottia_amnigena_S43_bc43__testmultiplegenomes.RAST.CDS.281) or Lelliottia_amnigena_S43_bc43__testmultiplegenomes.RAST.CDS.2643 or (Lelliottia_amnigena_S43_bc43__testmultiplegenomes.RAST.CDS.6293 or Lelliottia_amnigena_S43_bc43__testmultiplegenomes.RAST.CDS.7319 or Lelliottia_amnigena_S43_bc43__testmultiplegenomes.RAST.CDS.7317 or Lelliottia_amnigena_S43_bc43__testmultiplegenomes.RAST.CDS.7318 or Lelliottia_amnigena_S43_bc43__testmultiplegenomes.RAST.CDS.6292) or (Lelliottia_amnigena_S43_bc43__testmultiplegenomes.RAST.CDS.7764 or Lelliottia_amnigena_S43_bc43__testmultiplegenomes.RAST.CDS.2777 or Lelliottia_amnigena_S43_bc43__testmultiplegenomes.RAST.CDS.2778 or Lelliottia_amnigena_S43_bc43__testmultiplegenomes.RAST.CDS.7766 or Lelliottia_amnigena_S43_bc43__testmultiplegenomes.RAST.CDS.7765)

69. L-glutamine transport via ABC system, EC 3.6.3.21
   ATP [cytosol] + L-glutamine [extracellular space] + Water [cytosol] -> ADP [cytosol] + L-glutamine [cytosol] + proton [cytosol] + hydrogenphosphate [cytosol]
   Genes: Lelliottia_amnigena_S43_bc43__testmultiplegenomes.RAST.CDS.6768 or (Lelliottia_amnigena_S43_bc43__testmultiplegenomes.RAST.CDS.6772 or Lelliottia_amnigena_S43_bc43__testmultiplegenomes.RAST.CDS.6771) or (Lelliottia_amnigena_S43_bc43__testmultiplegenomes.RAST.CDS.6769 or Lelliottia_amnigena_S43_bc43__testmultiplegenomes.RAST.CDS.6770)

70. L-glutamate transport via ABC system, EC 3.6.3.21
   ATP [cytosol] + L-glutamate [extracellular space] + Water [cytosol] -> ADP [cytosol] + L-glutamate [cytosol] + proton [cytosol] + hydrogenphosphate [cytosol]
   Genes: Lelliottia_amnigena_S43_bc43__testmultiplegenomes.RAST.CDS.6524 or Lelliottia_amnigena_S43_bc43__testmultiplegenomes.RAST.CDS.6527 or (Lelliottia_amnigena_S43_bc43__testmultiplegenomes.RAST.CDS.6525 or Lelliottia_amnigena_S43_bc43__testmultiplegenomes.RAST.CDS.6526) or (Lelliottia_amnigena_S43_bc43__testmultiplegenomes.RAST.CDS.6528 or Lelliottia_amnigena_S43_bc43__testmultiplegenomes.RAST.CDS.6529)

71. L-glutamate transport via proton symport, reversible
   L-glutamate [extracellular space] + proton [extracellular space] <-> L-glutamate [cytosol] + proton [cytosol]
   Genes: Lelliottia_amnigena_S43_bc43__testmultiplegenomes.RAST.CDS.165 or Lelliottia_amnigena_S43_bc43__testmultiplegenomes.RAST.CDS.165

72. Glycine betaine transport via ABC system
   ATP [cytosol] + glycine betaine [extracellular space] + Water [cytosol] -> ADP [cytosol] + glycine betaine [cytosol] + proton [cytosol] + hydrogenphosphate [cytosol]
   Genes: Lelliottia_amnigena_S43_bc43__testmultiplegenomes.RAST.CDS.1194 or Lelliottia_amnigena_S43_bc43__testmultiplegenomes.RAST.CDS.1195 or (Lelliottia_amnigena_S43_bc43__testmultiplegenomes.RAST.CDS.1196 or Lelliottia_amnigena_S43_bc43__testmultiplegenomes.RAST.CDS.1197) or Lelliottia_amnigena_S43_bc43__testmultiplegenomes.RAST.CDS.3101 or (Lelliottia_amnigena_S43_bc43__testmultiplegenomes.RAST.CDS.3097 or Lelliottia_amnigena_S43_bc43__testmultiplegenomes.RAST.CDS.3096) or (Lelliottia_amnigena_S43_bc43__testmultiplegenomes.RAST.CDS.3099 or Lelliottia_amnigena_S43_bc43__testmultiplegenomes.RAST.CDS.3098) or Lelliottia_amnigena_S43_bc43__testmultiplegenomes.RAST.CDS.1193

73. Glycine betaine transport via proton symport, reversible
   glycine betaine [extracellular space] + proton [extracellular space] <-> glycine betaine [cytosol] + proton [cytosol]
   Genes: Lelliottia_amnigena_S43_bc43__testmultiplegenomes.RAST.CDS.119 or Lelliottia_amnigena_S43_bc43__testmultiplegenomes.RAST.CDS.5556 or Lelliottia_amnigena_S43_bc43__testmultiplegenomes.RAST.CDS.120

74. sn-Glycerol 3-phosphate transport via ABC system, EC 3.6.3.20
   ATP [cytosol] + Glycerol 3-phosphate [extracellular space] + Water [cytosol] -> ADP [cytosol] + Glycerol 3-phosphate [cytosol] + proton [cytosol] + hydrogenphosphate [cytosol]
   Genes: (Lelliottia_amnigena_S43_bc43__testmultiplegenomes.RAST.CDS.4553 or Lelliottia_amnigena_S43_bc43__testmultiplegenomes.RAST.CDS.4552) or (Lelliottia_amnigena_S43_bc43__testmultiplegenomes.RAST.CDS.4560 or Lelliottia_amnigena_S43_bc43__testmultiplegenomes.RAST.CDS.4561 or Lelliottia_amnigena_S43_bc43__testmultiplegenomes.RAST.CDS.4559) or (Lelliottia_amnigena_S43_bc43__testmultiplegenomes.RAST.CDS.4554 or Lelliottia_amnigena_S43_bc43__testmultiplegenomes.RAST.CDS.4556 or Lelliottia_amnigena_S43_bc43__testmultiplegenomes.RAST.CDS.4555) or (Lelliottia_amnigena_S43_bc43__testmultiplegenomes.RAST.CDS.4557 or Lelliottia_amnigena_S43_bc43__testmultiplegenomes.RAST.CDS.4558)

75. glycerol-3-phosphate transport in via proton symport irreversible
   Glycerol 3-phosphate [extracellular space] + proton [extracellular space] -> Glycerol 3-phosphate [cytosol] + proton [cytosol]
   Genes: Lelliottia_amnigena_S43_bc43__testmultiplegenomes.RAST.CDS.1324 or Lelliottia_amnigena_S43_bc43__testmultiplegenomes.RAST.CDS.1325

76. Gly-Cys ABC transporter
   ATP [cytosol] + Gly-Cys [extracellular space] + Water [cytosol] -> ADP [cytosol] + Gly-Cys [cytosol] + proton [cytosol] + hydrogenphosphate [cytosol]
   Genes: (Lelliottia_amnigena_S43_bc43__testmultiplegenomes.RAST.CDS.2219 or Lelliottia_amnigena_S43_bc43__testmultiplegenomes.RAST.CDS.2221 or Lelliottia_amnigena_S43_bc43__testmultiplegenomes.RAST.CDS.2222 or Lelliottia_amnigena_S43_bc43__testmultiplegenomes.RAST.CDS.2220) or (Lelliottia_amnigena_S43_bc43__testmultiplegenomes.RAST.CDS.2216 or Lelliottia_amnigena_S43_bc43__testmultiplegenomes.RAST.CDS.2215 or Lelliottia_amnigena_S43_bc43__testmultiplegenomes.RAST.CDS.2217 or Lelliottia_amnigena_S43_bc43__testmultiplegenomes.RAST.CDS.2218)

77. Glycerol Transport via Channel
   Glycerol [cytosol] <-> Glycerol [extracellular space]
   Genes: Lelliottia_amnigena_S43_bc43__testmultiplegenomes.RAST.CDS.4941

78. Glycine Reversible Transport via Proton Symport
   Glycine [extracellular space] + proton [extracellular space] <-> Glycine [cytosol] + proton [cytosol]
   Genes: (Lelliottia_amnigena_S43_bc43__testmultiplegenomes.RAST.CDS.5550 or Lelliottia_amnigena_S43_bc43__testmultiplegenomes.RAST.CDS.5551) or (Lelliottia_amnigena_S43_bc43__testmultiplegenomes.RAST.CDS.24 or Lelliottia_amnigena_S43_bc43__testmultiplegenomes.RAST.CDS.25 or Lelliottia_amnigena_S43_bc43__testmultiplegenomes.RAST.CDS.23)

79. Guanosine Transport in via Proton Symport Reversible
   Guanosine [extracellular space] + proton [extracellular space] <-> Guanosine [cytosol] + proton [cytosol]
   Genes: Lelliottia_amnigena_S43_bc43__testmultiplegenomes.RAST.CDS.3544 or Lelliottia_amnigena_S43_bc43__testmultiplegenomes.RAST.CDS.3546 or Lelliottia_amnigena_S43_bc43__testmultiplegenomes.RAST.CDS.3545

80. Reduced glutathione import via ABC system
   ATP [cytosol] + Reduced glutathione [extracellular space] + Water [cytosol] -> ADP [cytosol] + Reduced glutathione [cytosol] + proton [cytosol] + hydrogenphosphate [cytosol]
   Genes: Lelliottia_amnigena_S43_bc43__testmultiplegenomes.RAST.CDS.6842 or Lelliottia_amnigena_S43_bc43__testmultiplegenomes.RAST.CDS.6843 or (Lelliottia_amnigena_S43_bc43__testmultiplegenomes.RAST.CDS.6838 or Lelliottia_amnigena_S43_bc43__testmultiplegenomes.RAST.CDS.6839) or (Lelliottia_amnigena_S43_bc43__testmultiplegenomes.RAST.CDS.6841 or Lelliottia_amnigena_S43_bc43__testmultiplegenomes.RAST.CDS.6840)

81. H2O Transport via Diffusion
   Water [extracellular space] <-> Water [cytosol]
   Genes: Lelliottia_amnigena_S43_bc43__testmultiplegenomes.RAST.CDS.6902 or Lelliottia_amnigena_S43_bc43__testmultiplegenomes.RAST.CDS.6903

82. Hexadecanoate transport via proton symport
   proton [extracellular space] + Hexadecanoate (n-C16:0) [extracellular space] -> proton [cytosol] + Hexadecanoate (n-C16:0) [cytosol]
   Genes: Lelliottia_amnigena_S43_bc43__testmultiplegenomes.RAST.CDS.1578 or Lelliottia_amnigena_S43_bc43__testmultiplegenomes.RAST.CDS.1577 or Lelliottia_amnigena_S43_bc43__testmultiplegenomes.RAST.CDS.2565 or Lelliottia_amnigena_S43_bc43__testmultiplegenomes.RAST.CDS.2563 or Lelliottia_amnigena_S43_bc43__testmultiplegenomes.RAST.CDS.2564

83. Heme transport via ABC system, EC 3.6.3.41
   ATP [cytosol] + Water [cytosol] + Protoheme [extracellular space] -> ADP [cytosol] + proton [cytosol] + Protoheme [cytosol] + hydrogenphosphate [cytosol]

84. hexanesulfonate transport via ABC system
   ATP [cytosol] + Water [cytosol] + hexanesulfonate [extracellular space] -> ADP [cytosol] + proton [cytosol] + hexanesulfonate [cytosol] + hydrogenphosphate [cytosol]
   Genes: (Lelliottia_amnigena_S43_bc43__testmultiplegenomes.RAST.CDS.7034 or Lelliottia_amnigena_S43_bc43__testmultiplegenomes.RAST.CDS.7033) or (Lelliottia_amnigena_S43_bc43__testmultiplegenomes.RAST.CDS.7029 or Lelliottia_amnigena_S43_bc43__testmultiplegenomes.RAST.CDS.7030) or Lelliottia_amnigena_S43_bc43__testmultiplegenomes.RAST.CDS.7028

85. Mercury (Hg+2) ABC transporter
   ATP [cytosol] + Water [cytosol] + Hg2+ [cytosol] -> ADP [cytosol] + proton [cytosol] + Hg2+ [extracellular space] + hydrogenphosphate [cytosol]
   Genes: Lelliottia_amnigena_S43_bc43__testmultiplegenomes.RAST.CDS.4601 or Lelliottia_amnigena_S43_bc43__testmultiplegenomes.RAST.CDS.4596 or Lelliottia_amnigena_S43_bc43__testmultiplegenomes.RAST.CDS.4602 or Lelliottia_amnigena_S43_bc43__testmultiplegenomes.RAST.CDS.6255 or Lelliottia_amnigena_S43_bc43__testmultiplegenomes.RAST.CDS.4604 or Lelliottia_amnigena_S43_bc43__testmultiplegenomes.RAST.CDS.4603 or Lelliottia_amnigena_S43_bc43__testmultiplegenomes.RAST.CDS.6254 or Lelliottia_amnigena_S43_bc43__testmultiplegenomes.RAST.CDS.4600 or Lelliottia_amnigena_S43_bc43__testmultiplegenomes.RAST.CDS.4598 or Lelliottia_amnigena_S43_bc43__testmultiplegenomes.RAST.CDS.4599 or Lelliottia_amnigena_S43_bc43__testmultiplegenomes.RAST.CDS.4597

86. L-histidine transport via ABC system, EC 3.6.3.21
   ATP [cytosol] + Water [cytosol] + L-histidine [extracellular space] -> ADP [cytosol] + proton [cytosol] + L-histidine [cytosol] + hydrogenphosphate [cytosol]
   Genes: Lelliottia_amnigena_S43_bc43__testmultiplegenomes.RAST.CDS.1423 or (Lelliottia_amnigena_S43_bc43__testmultiplegenomes.RAST.CDS.1420 or Lelliottia_amnigena_S43_bc43__testmultiplegenomes.RAST.CDS.1422 or Lelliottia_amnigena_S43_bc43__testmultiplegenomes.RAST.CDS.1421)

87. Hypoxanthine transport irreversible
   Hypoxanthine [extracellular space] -> Hypoxanthine [cytosol]
   Genes: Lelliottia_amnigena_S43_bc43__testmultiplegenomes.RAST.CDS.173 or Lelliottia_amnigena_S43_bc43__testmultiplegenomes.RAST.CDS.174

88. Inosine Transport in via Proton Symport, Reversible
   proton [extracellular space] + Inosine [extracellular space] <-> proton [cytosol] + Inosine [cytosol]
   Genes: Lelliottia_amnigena_S43_bc43__testmultiplegenomes.RAST.CDS.3546 or Lelliottia_amnigena_S43_bc43__testmultiplegenomes.RAST.CDS.3545 or Lelliottia_amnigena_S43_bc43__testmultiplegenomes.RAST.CDS.3544

89. isethionate transport via ABC system
   ATP [cytosol] + Water [cytosol] + Isethionic acid [extracellular space] -> ADP [cytosol] + proton [cytosol] + Isethionic acid [cytosol] + hydrogenphosphate [cytosol]
   Genes: (Lelliottia_amnigena_S43_bc43__testmultiplegenomes.RAST.CDS.7033 or Lelliottia_amnigena_S43_bc43__testmultiplegenomes.RAST.CDS.7034) or (Lelliottia_amnigena_S43_bc43__testmultiplegenomes.RAST.CDS.7029 or Lelliottia_amnigena_S43_bc43__testmultiplegenomes.RAST.CDS.7030) or Lelliottia_amnigena_S43_bc43__testmultiplegenomes.RAST.CDS.7028

90. Lactose transport via proton symport
   proton [extracellular space] + Lactose [extracellular space] <-> proton [cytosol] + Lactose [cytosol]
   Genes: Lelliottia_amnigena_S43_bc43__testmultiplegenomes.RAST.CDS.4989

91. L-leucine transport via ABC system
   ATP [cytosol] + Water [cytosol] + L-leucine [extracellular space] -> ADP [cytosol] + proton [cytosol] + L-leucine [cytosol] + hydrogenphosphate [cytosol]
   Genes: (Lelliottia_amnigena_S43_bc43__testmultiplegenomes.RAST.CDS.4567 or Lelliottia_amnigena_S43_bc43__testmultiplegenomes.RAST.CDS.4568) or (Lelliottia_amnigena_S43_bc43__testmultiplegenomes.RAST.CDS.4565 or Lelliottia_amnigena_S43_bc43__testmultiplegenomes.RAST.CDS.4566) or (Lelliottia_amnigena_S43_bc43__testmultiplegenomes.RAST.CDS.4575 or Lelliottia_amnigena_S43_bc43__testmultiplegenomes.RAST.CDS.4574) or (Lelliottia_amnigena_S43_bc43__testmultiplegenomes.RAST.CDS.1600 or Lelliottia_amnigena_S43_bc43__testmultiplegenomes.RAST.CDS.1653 or Lelliottia_amnigena_S43_bc43__testmultiplegenomes.RAST.CDS.1634 or Lelliottia_amnigena_S43_bc43__testmultiplegenomes.RAST.CDS.1617 or Lelliottia_amnigena_S43_bc43__testmultiplegenomes.RAST.CDS.1633 or Lelliottia_amnigena_S43_bc43__testmultiplegenomes.RAST.CDS.1652 or Lelliottia_amnigena_S43_bc43__testmultiplegenomes.RAST.CDS.1651) or Lelliottia_amnigena_S43_bc43__testmultiplegenomes.RAST.CDS.4571 or (Lelliottia_amnigena_S43_bc43__testmultiplegenomes.RAST.CDS.4570 or Lelliottia_amnigena_S43_bc43__testmultiplegenomes.RAST.CDS.4569) or (Lelliottia_amnigena_S43_bc43__testmultiplegenomes.RAST.CDS.4564 or Lelliottia_amnigena_S43_bc43__testmultiplegenomes.RAST.CDS.4563)

92. L-Lactate Reversible Transport via Proton Symport
   proton [extracellular space] + L-lactate [extracellular space] <-> proton [cytosol] + L-lactate [cytosol]
   Genes: Lelliottia_amnigena_S43_bc43__testmultiplegenomes.RAST.CDS.424 or Lelliottia_amnigena_S43_bc43__testmultiplegenomes.RAST.CDS.425 or Lelliottia_amnigena_S43_bc43__testmultiplegenomes.RAST.CDS.422 or Lelliottia_amnigena_S43_bc43__testmultiplegenomes.RAST.CDS.423 or Lelliottia_amnigena_S43_bc43__testmultiplegenomes.RAST.CDS.421

93. maltohexaose transport via ABC system
   ATP [cytosol] + Water [cytosol] + Maltohexaose [extracellular space] -> ADP [cytosol] + proton [cytosol] + Maltohexaose [cytosol] + hydrogenphosphate [cytosol]
   Genes: Lelliottia_amnigena_S43_bc43__testmultiplegenomes.RAST.CDS.221 or (Lelliottia_amnigena_S43_bc43__testmultiplegenomes.RAST.CDS.222 or Lelliottia_amnigena_S43_bc43__testmultiplegenomes.RAST.CDS.223)

94. Maltotriose transport via ABC system, EC 3.6.3
   ATP [cytosol] + Water [cytosol] + maltotriose [extracellular space] -> ADP [cytosol] + proton [cytosol] + maltotriose [cytosol] + hydrogenphosphate [cytosol]
   Genes: Lelliottia_amnigena_S43_bc43__testmultiplegenomes.RAST.CDS.221 or (Lelliottia_amnigena_S43_bc43__testmultiplegenomes.RAST.CDS.223 or Lelliottia_amnigena_S43_bc43__testmultiplegenomes.RAST.CDS.222)

95. maltose transport via ABC system, EC 3.6.3.19
   ATP [cytosol] + Water [cytosol] + Maltose [extracellular space] -> ADP [cytosol] + proton [cytosol] + Maltose [cytosol] + hydrogenphosphate [cytosol]
   Genes: (Lelliottia_amnigena_S43_bc43__testmultiplegenomes.RAST.CDS.225 or Lelliottia_amnigena_S43_bc43__testmultiplegenomes.RAST.CDS.224) or (Lelliottia_amnigena_S43_bc43__testmultiplegenomes.RAST.CDS.3365 or Lelliottia_amnigena_S43_bc43__testmultiplegenomes.RAST.CDS.5986) or Lelliottia_amnigena_S43_bc43__testmultiplegenomes.RAST.CDS.221 or (Lelliottia_amnigena_S43_bc43__testmultiplegenomes.RAST.CDS.226 or Lelliottia_amnigena_S43_bc43__testmultiplegenomes.RAST.CDS.227) or (Lelliottia_amnigena_S43_bc43__testmultiplegenomes.RAST.CDS.5986 or Lelliottia_amnigena_S43_bc43__testmultiplegenomes.RAST.CDS.3363 or Lelliottia_amnigena_S43_bc43__testmultiplegenomes.RAST.CDS.3364) or (Lelliottia_amnigena_S43_bc43__testmultiplegenomes.RAST.CDS.223 or Lelliottia_amnigena_S43_bc43__testmultiplegenomes.RAST.CDS.222) or (Lelliottia_amnigena_S43_bc43__testmultiplegenomes.RAST.CDS.229 or Lelliottia_amnigena_S43_bc43__testmultiplegenomes.RAST.CDS.228)

96. maltose transport via PEP:Pyr PTS
   Maltose [extracellular space] + Phosphoenolpyruvate [cytosol] -> Maltose 6-phosphate [cytosol] + Pyruvate [cytosol]
   Genes: Lelliottia_amnigena_S43_bc43__testmultiplegenomes.RAST.CDS.221 or Lelliottia_amnigena_S43_bc43__testmultiplegenomes.RAST.CDS.2644 or (Lelliottia_amnigena_S43_bc43__testmultiplegenomes.RAST.CDS.7766 or Lelliottia_amnigena_S43_bc43__testmultiplegenomes.RAST.CDS.7765 or Lelliottia_amnigena_S43_bc43__testmultiplegenomes.RAST.CDS.7764 or Lelliottia_amnigena_S43_bc43__testmultiplegenomes.RAST.CDS.2777 or Lelliottia_amnigena_S43_bc43__testmultiplegenomes.RAST.CDS.2778) or (Lelliottia_amnigena_S43_bc43__testmultiplegenomes.RAST.CDS.5130 or Lelliottia_amnigena_S43_bc43__testmultiplegenomes.RAST.CDS.5131) or (Lelliottia_amnigena_S43_bc43__testmultiplegenomes.RAST.CDS.5131 or Lelliottia_amnigena_S43_bc43__testmultiplegenomes.RAST.CDS.5130) or (Lelliottia_amnigena_S43_bc43__testmultiplegenomes.RAST.CDS.7765 or Lelliottia_amnigena_S43_bc43__testmultiplegenomes.RAST.CDS.7766 or Lelliottia_amnigena_S43_bc43__testmultiplegenomes.RAST.CDS.2777 or Lelliottia_amnigena_S43_bc43__testmultiplegenomes.RAST.CDS.2778 or Lelliottia_amnigena_S43_bc43__testmultiplegenomes.RAST.CDS.7764)

97. D-malate reversible transport via proton symport
   proton [extracellular space] + D-Malate [extracellular space] <-> proton [cytosol] + D-Malate [cytosol]
   Genes: Lelliottia_amnigena_S43_bc43__testmultiplegenomes.RAST.CDS.4688 or Lelliottia_amnigena_S43_bc43__testmultiplegenomes.RAST.CDS.4687

98. L-malate reversible transport via proton symport
   proton [extracellular space] + L-malate [extracellular space] <-> proton [cytosol] + L-malate [cytosol]
   Genes: (Lelliottia_amnigena_S43_bc43__testmultiplegenomes.RAST.CDS.659 or Lelliottia_amnigena_S43_bc43__testmultiplegenomes.RAST.CDS.658 or Lelliottia_amnigena_S43_bc43__testmultiplegenomes.RAST.CDS.661 or Lelliottia_amnigena_S43_bc43__testmultiplegenomes.RAST.CDS.660) or Lelliottia_amnigena_S43_bc43__testmultiplegenomes.RAST.CDS.100

99. Mannose-6-phosphate transport via phosphate antiport
   D-Mannose 6-phosphate [extracellular space] + 2 hydrogenphosphate [cytosol] -> D-Mannose 6-phosphate [cytosol] + 2 hydrogenphosphate [extracellular space]
   Genes: Lelliottia_amnigena_S43_bc43__testmultiplegenomes.RAST.CDS.5159

100. mannotriose transport via ABC transporter
   ATP [cytosol] + Water [cytosol] + mannotriose (beta-1,4) [extracellular space] -> ADP [cytosol] + proton [cytosol] + mannotriose (beta-1,4) [cytosol] + hydrogenphosphate [cytosol]

101. D-mannose transport via PEP:Pyr PTS
   D-Mannose [extracellular space] + Phosphoenolpyruvate [cytosol] -> D-Mannose 6-phosphate [cytosol] + Pyruvate [cytosol]
   Genes: (Lelliottia_amnigena_S43_bc43__testmultiplegenomes.RAST.CDS.2418 or Lelliottia_amnigena_S43_bc43__testmultiplegenomes.RAST.CDS.2417) or Lelliottia_amnigena_S43_bc43__testmultiplegenomes.RAST.CDS.2644 or Lelliottia_amnigena_S43_bc43__testmultiplegenomes.RAST.CDS.2415 or Lelliottia_amnigena_S43_bc43__testmultiplegenomes.RAST.CDS.2415 or Lelliottia_amnigena_S43_bc43__testmultiplegenomes.RAST.CDS.2416

102. D-methionine transport via ABC system
   ATP [cytosol] + Water [cytosol] + D-Methionine [extracellular space] -> ADP [cytosol] + proton [cytosol] + D-Methionine [cytosol] + hydrogenphosphate [cytosol]
   Genes: (Lelliottia_amnigena_S43_bc43__testmultiplegenomes.RAST.CDS.5920 or Lelliottia_amnigena_S43_bc43__testmultiplegenomes.RAST.CDS.7675 or Lelliottia_amnigena_S43_bc43__testmultiplegenomes.RAST.CDS.7674 or Lelliottia_amnigena_S43_bc43__testmultiplegenomes.RAST.CDS.6272) and (Lelliottia_amnigena_S43_bc43__testmultiplegenomes.RAST.CDS.6270 or Lelliottia_amnigena_S43_bc43__testmultiplegenomes.RAST.CDS.5917 or Lelliottia_amnigena_S43_bc43__testmultiplegenomes.RAST.CDS.7676 or Lelliottia_amnigena_S43_bc43__testmultiplegenomes.RAST.CDS.5918)

103. L-methionine S-oxide transport via ABC system
   ATP [cytosol] + Water [cytosol] + L-Methionine Sulfoxide [extracellular space] -> ADP [cytosol] + proton [cytosol] + L-Methionine Sulfoxide [cytosol] + hydrogenphosphate [cytosol]
   Genes: (Lelliottia_amnigena_S43_bc43__testmultiplegenomes.RAST.CDS.5917 or Lelliottia_amnigena_S43_bc43__testmultiplegenomes.RAST.CDS.6270 or Lelliottia_amnigena_S43_bc43__testmultiplegenomes.RAST.CDS.5918 or Lelliottia_amnigena_S43_bc43__testmultiplegenomes.RAST.CDS.7676) and (Lelliottia_amnigena_S43_bc43__testmultiplegenomes.RAST.CDS.7674 or Lelliottia_amnigena_S43_bc43__testmultiplegenomes.RAST.CDS.7675 or Lelliottia_amnigena_S43_bc43__testmultiplegenomes.RAST.CDS.6272 or Lelliottia_amnigena_S43_bc43__testmultiplegenomes.RAST.CDS.5920)

104. L-methionine R-oxide transport via ABC system
   ATP [cytosol] + Water [cytosol] + L-methionine-R-sulfoxide [extracellular space] -> ADP [cytosol] + proton [cytosol] + L-methionine-R-sulfoxide [cytosol] + hydrogenphosphate [cytosol]
   Genes: (Lelliottia_amnigena_S43_bc43__testmultiplegenomes.RAST.CDS.5918 or Lelliottia_amnigena_S43_bc43__testmultiplegenomes.RAST.CDS.7676 or Lelliottia_amnigena_S43_bc43__testmultiplegenomes.RAST.CDS.6270 or Lelliottia_amnigena_S43_bc43__testmultiplegenomes.RAST.CDS.5917) and (Lelliottia_amnigena_S43_bc43__testmultiplegenomes.RAST.CDS.5920 or Lelliottia_amnigena_S43_bc43__testmultiplegenomes.RAST.CDS.7674 or Lelliottia_amnigena_S43_bc43__testmultiplegenomes.RAST.CDS.7675 or Lelliottia_amnigena_S43_bc43__testmultiplegenomes.RAST.CDS.6272)

105. mannitol transport via PEP:Pyr PTS
   D-Mannitol [extracellular space] + Phosphoenolpyruvate [cytosol] -> D-Mannitol 1-phosphate [cytosol] + Pyruvate [cytosol]
   Genes: Lelliottia_amnigena_S43_bc43__testmultiplegenomes.RAST.CDS.2644 or (Lelliottia_amnigena_S43_bc43__testmultiplegenomes.RAST.CDS.411 or Lelliottia_amnigena_S43_bc43__testmultiplegenomes.RAST.CDS.413 or Lelliottia_amnigena_S43_bc43__testmultiplegenomes.RAST.CDS.409 or Lelliottia_amnigena_S43_bc43__testmultiplegenomes.RAST.CDS.410 or Lelliottia_amnigena_S43_bc43__testmultiplegenomes.RAST.CDS.412) or (Lelliottia_amnigena_S43_bc43__testmultiplegenomes.RAST.CDS.411 or Lelliottia_amnigena_S43_bc43__testmultiplegenomes.RAST.CDS.413 or Lelliottia_amnigena_S43_bc43__testmultiplegenomes.RAST.CDS.409 or Lelliottia_amnigena_S43_bc43__testmultiplegenomes.RAST.CDS.412 or Lelliottia_amnigena_S43_bc43__testmultiplegenomes.RAST.CDS.410) or (Lelliottia_amnigena_S43_bc43__testmultiplegenomes.RAST.CDS.409 or Lelliottia_amnigena_S43_bc43__testmultiplegenomes.RAST.CDS.412 or Lelliottia_amnigena_S43_bc43__testmultiplegenomes.RAST.CDS.410 or Lelliottia_amnigena_S43_bc43__testmultiplegenomes.RAST.CDS.411 or Lelliottia_amnigena_S43_bc43__testmultiplegenomes.RAST.CDS.413)

106. manganese transport via ABC system, EC 3.6.3.35
   ATP [cytosol] + Water [cytosol] + Mn2+ [extracellular space] -> ADP [cytosol] + proton [cytosol] + Mn2+ [cytosol] + hydrogenphosphate [cytosol]
   Genes: Lelliottia_amnigena_S43_bc43__testmultiplegenomes.RAST.CDS.6439 and Lelliottia_amnigena_S43_bc43__testmultiplegenomes.RAST.CDS.6441 and Lelliottia_amnigena_S43_bc43__testmultiplegenomes.RAST.CDS.6440 and (Lelliottia_amnigena_S43_bc43__testmultiplegenomes.RAST.CDS.6443 or Lelliottia_amnigena_S43_bc43__testmultiplegenomes.RAST.CDS.6442)

107. manganese transport in via proton symport
   proton [extracellular space] + Mn2+ [extracellular space] -> proton [cytosol] + Mn2+ [cytosol]
   Genes: Lelliottia_amnigena_S43_bc43__testmultiplegenomes.RAST.CDS.2611 or Lelliottia_amnigena_S43_bc43__testmultiplegenomes.RAST.CDS.2612

108. methanesulfonate transport via ABC system (periplasm)
   ATP [cytosol] + Water [cytosol] + methanesulfonate [extracellular space] -> ADP [cytosol] + proton [cytosol] + methanesulfonate [cytosol] + hydrogenphosphate [cytosol]
   Genes: (Lelliottia_amnigena_S43_bc43__testmultiplegenomes.RAST.CDS.7034 or Lelliottia_amnigena_S43_bc43__testmultiplegenomes.RAST.CDS.7033) or (Lelliottia_amnigena_S43_bc43__testmultiplegenomes.RAST.CDS.7029 or Lelliottia_amnigena_S43_bc43__testmultiplegenomes.RAST.CDS.7030) or Lelliottia_amnigena_S43_bc43__testmultiplegenomes.RAST.CDS.7028

109. Sodium Proton Antiporter (H:Na Is 1:1)
   proton [extracellular space] + Sodium [cytosol] <-> proton [cytosol] + Sodium [extracellular space]
   Genes: Lelliottia_amnigena_S43_bc43__testmultiplegenomes.RAST.CDS.5045 or (Lelliottia_amnigena_S43_bc43__testmultiplegenomes.RAST.CDS.2710 or Lelliottia_amnigena_S43_bc43__testmultiplegenomes.RAST.CDS.2709) or Lelliottia_amnigena_S43_bc43__testmultiplegenomes.RAST.CDS.4867 or (Lelliottia_amnigena_S43_bc43__testmultiplegenomes.RAST.CDS.270 or Lelliottia_amnigena_S43_bc43__testmultiplegenomes.RAST.CDS.269 or Lelliottia_amnigena_S43_bc43__testmultiplegenomes.RAST.CDS.271) or (Lelliottia_amnigena_S43_bc43__testmultiplegenomes.RAST.CDS.5091 or Lelliottia_amnigena_S43_bc43__testmultiplegenomes.RAST.CDS.5092) or Lelliottia_amnigena_S43_bc43__testmultiplegenomes.RAST.CDS.5567 or (Lelliottia_amnigena_S43_bc43__testmultiplegenomes.RAST.CDS.3387 or Lelliottia_amnigena_S43_bc43__testmultiplegenomes.RAST.CDS.3386) or (Lelliottia_amnigena_S43_bc43__testmultiplegenomes.RAST.CDS.5665 or Lelliottia_amnigena_S43_bc43__testmultiplegenomes.RAST.CDS.5668 or Lelliottia_amnigena_S43_bc43__testmultiplegenomes.RAST.CDS.5667 or Lelliottia_amnigena_S43_bc43__testmultiplegenomes.RAST.CDS.5666 or Lelliottia_amnigena_S43_bc43__testmultiplegenomes.RAST.CDS.5664)

110. Transport of Ammonium ion
   Ammonium [extracellular space] <-> Ammonium [cytosol]

111. NADH:flavorubredoxin oxidoreductase, reversible
   proton + Nicotinamide adenine dinucleotide - reduced + 2 Nitric oxide <-> Water + Nitrous oxide + Nicotinamide adenine dinucleotide  (cytosol)
   Genes: Lelliottia_amnigena_S43_bc43__testmultiplegenomes.RAST.CDS.3148

112. nickel transport via ABC system, EC 3.6.3.24
   ATP [cytosol] + Water [cytosol] + nickel [extracellular space] -> ADP [cytosol] + proton [cytosol] + nickel [cytosol] + hydrogenphosphate [cytosol]
   Genes: Lelliottia_amnigena_S43_bc43__testmultiplegenomes.RAST.CDS.7794 or (Lelliottia_amnigena_S43_bc43__testmultiplegenomes.RAST.CDS.7788 or Lelliottia_amnigena_S43_bc43__testmultiplegenomes.RAST.CDS.7787) or (Lelliottia_amnigena_S43_bc43__testmultiplegenomes.RAST.CDS.7792 or Lelliottia_amnigena_S43_bc43__testmultiplegenomes.RAST.CDS.7793 or Lelliottia_amnigena_S43_bc43__testmultiplegenomes.RAST.CDS.7791) or (Lelliottia_amnigena_S43_bc43__testmultiplegenomes.RAST.CDS.6424 or Lelliottia_amnigena_S43_bc43__testmultiplegenomes.RAST.CDS.1146 or Lelliottia_amnigena_S43_bc43__testmultiplegenomes.RAST.CDS.1145 or Lelliottia_amnigena_S43_bc43__testmultiplegenomes.RAST.CDS.5940 or Lelliottia_amnigena_S43_bc43__testmultiplegenomes.RAST.CDS.5941 or Lelliottia_amnigena_S43_bc43__testmultiplegenomes.RAST.CDS.6423 or Lelliottia_amnigena_S43_bc43__testmultiplegenomes.RAST.CDS.6422) or (Lelliottia_amnigena_S43_bc43__testmultiplegenomes.RAST.CDS.7789 or Lelliottia_amnigena_S43_bc43__testmultiplegenomes.RAST.CDS.7790) or (Lelliottia_amnigena_S43_bc43__testmultiplegenomes.RAST.CDS.7784 or Lelliottia_amnigena_S43_bc43__testmultiplegenomes.RAST.CDS.7786 or Lelliottia_amnigena_S43_bc43__testmultiplegenomes.RAST.CDS.7785) or (Lelliottia_amnigena_S43_bc43__testmultiplegenomes.RAST.CDS.1147 or Lelliottia_amnigena_S43_bc43__testmultiplegenomes.RAST.CDS.5944 or Lelliottia_amnigena_S43_bc43__testmultiplegenomes.RAST.CDS.6425 or Lelliottia_amnigena_S43_bc43__testmultiplegenomes.RAST.CDS.5945) or (Lelliottia_amnigena_S43_bc43__testmultiplegenomes.RAST.CDS.3153 or Lelliottia_amnigena_S43_bc43__testmultiplegenomes.RAST.CDS.3152) or (Lelliottia_amnigena_S43_bc43__testmultiplegenomes.RAST.CDS.6426 or Lelliottia_amnigena_S43_bc43__testmultiplegenomes.RAST.CDS.1148 or Lelliottia_amnigena_S43_bc43__testmultiplegenomes.RAST.CDS.5943)

113. NMN permease
   NMN [extracellular space] -> NMN [cytosol]
   Genes: Lelliottia_amnigena_S43_bc43__testmultiplegenomes.RAST.CDS.6644 or Lelliottia_amnigena_S43_bc43__testmultiplegenomes.RAST.CDS.6645 or Lelliottia_amnigena_S43_bc43__testmultiplegenomes.RAST.CDS.6647

114. nitrite transport in via proton symport, reversible
   proton [extracellular space] + Nitrite [extracellular space] <-> proton [cytosol] + Nitrite [cytosol]
   Genes: (Lelliottia_amnigena_S43_bc43__testmultiplegenomes.RAST.CDS.2279 or Lelliottia_amnigena_S43_bc43__testmultiplegenomes.RAST.CDS.2277 or Lelliottia_amnigena_S43_bc43__testmultiplegenomes.RAST.CDS.2278) or (Lelliottia_amnigena_S43_bc43__testmultiplegenomes.RAST.CDS.1781 or Lelliottia_amnigena_S43_bc43__testmultiplegenomes.RAST.CDS.1782 or Lelliottia_amnigena_S43_bc43__testmultiplegenomes.RAST.CDS.1780 or Lelliottia_amnigena_S43_bc43__testmultiplegenomes.RAST.CDS.1783)

115. nitrate transport in via proton symport
   proton [extracellular space] + Nitrate [extracellular space] -> proton [cytosol] + Nitrate [cytosol]
   Genes: (Lelliottia_amnigena_S43_bc43__testmultiplegenomes.RAST.CDS.2278 or Lelliottia_amnigena_S43_bc43__testmultiplegenomes.RAST.CDS.2277 or Lelliottia_amnigena_S43_bc43__testmultiplegenomes.RAST.CDS.2279) or (Lelliottia_amnigena_S43_bc43__testmultiplegenomes.RAST.CDS.1781 or Lelliottia_amnigena_S43_bc43__testmultiplegenomes.RAST.CDS.1783 or Lelliottia_amnigena_S43_bc43__testmultiplegenomes.RAST.CDS.1782 or Lelliottia_amnigena_S43_bc43__testmultiplegenomes.RAST.CDS.1780)

116. O2 transport in via diffusion
   O2 [extracellular space] -> O2 [cytosol]

117. Octadecanoate transport via proton symport
   proton [extracellular space] + octadecanoate (n-C18:0) [extracellular space] -> proton [cytosol] + octadecanoate (n-C18:0) [cytosol]
   Genes: Lelliottia_amnigena_S43_bc43__testmultiplegenomes.RAST.CDS.2564 or Lelliottia_amnigena_S43_bc43__testmultiplegenomes.RAST.CDS.2565 or Lelliottia_amnigena_S43_bc43__testmultiplegenomes.RAST.CDS.2563 or Lelliottia_amnigena_S43_bc43__testmultiplegenomes.RAST.CDS.1578 or Lelliottia_amnigena_S43_bc43__testmultiplegenomes.RAST.CDS.1577

Subsystem: Transport, extracellular